Organism: Citrus clementina
Source: MapMan bin assignment (PLAZA 5.0)

Centromeric cohesion protection factor (2):
LOC18034827 LOC18044293

Separase (1):
LOC18042497

MapMan bin: Cell cycle organisation > mitosis and meiosis > sister chromatid separation > cohesin dissociation
Identifier: 13.3.4.4
Parent bin: Cell cycle organisation > mitosis and meiosis > sister chromatid separation
Child terms with annotated genes: Cell cycle organisation > mitosis and meiosis > sister chromatid separation > cohesin dissociation > centromeric cohesion protection factor (SGO) (2); Cell cycle organisation > mitosis and meiosis > sister chromatid separation > cohesin dissociation > separase (ESP1) (1)
